Methionine and cysteine metabolism in Klebsiella oxytoca MGH88
Subsystem of AGORA2 Klebsiella oxytoca MGH88, a genome-scale metabolic model of Klebsiella oxytoca MGH88, version 2.01. It holds 27 reactions and 27 genes.
Reactions are grouped by the subsystem they have in other AGORA2 strains.

- 2-Hydroxy-3-keto-5-methylthiopentenyl-1-phosphate => 2,3-diketo-5-methylthio-1-phosphopentane in the cytoplasm. 2-Hydroxy-3-keto-5-methylthiopentenyl-1-phosphate isomerase (EC 5.3.2.5), encoded by Klebsiella_oxytoca_MGH88__.RAST.CDS.3338.
- 2,3-diketo-5-methylthio-1-phosphopentane + Water => 1,2-Dihydroxy-5-(Methylthio)Pent-1-En-3-One + proton + hydrogenphosphate in the cytoplasm. Acireductone Synthase (Homo Sapiens), encoded by Klebsiella_oxytoca_MGH88__.RAST.CDS.3338.
- 1,2-Dihydroxy-5-(Methylthio)Pent-1-En-3-One + O2 => 2-keto-4-methylthiobutyrate + Formate + proton in the cytoplasm. Acireductone Dixoygenase 1 (Homo Sapiens), encoded by Klebsiella_oxytoca_MGH88__.RAST.CDS.3337.
- 2-keto-4-methylthiobutyrate + L-glutamate => 2-Oxoglutarate + L-methionine in the cytoplasm. 2-keto-4-methylthiobutyrate transamination (EC 2.6.1.5, 2.6.1.57), encoded by Klebsiella_oxytoca_MGH88__.RAST.CDS.3339.
- ATP + Water + L-methionine => S-Adenosyl-L-methionine + hydrogenphosphate + Diphosphate in the cytoplasm. Methionine Adenosyltransferase (EC 2.5.1.6), encoded by Klebsiella_oxytoca_MGH88__.RAST.CDS.933.
- 5 Methyltetrahydropteroyltri L glutamate + S-Adenosyl-L-homocysteine + proton <=> S-Adenosyl-L-methionine + Tetrahydropteroyltri L glutamate in the cytoplasm. Methyltransferase (EC 2.1.1.-), encoded by Klebsiella_oxytoca_MGH88__.RAST.CDS.1951 or Klebsiella_oxytoca_MGH88__.RAST.CDS.4729.
- S-Adenosyl-L-methionine + L-homocysteine => S-Adenosyl-L-homocysteine + proton + L-methionine in the cytoplasm. homocysteine S-methyltransferase (EC 2.1.1.10), encoded by Klebsiella_oxytoca_MGH88__.RAST.CDS.2904.
- S-Adenosyl-L-homocysteine + Water <=> Adenosine + L-homocysteine in the cytoplasm. Adenosylhomocysteinase (EC 3.3.1.1), encoded by Klebsiella_oxytoca_MGH88__.RAST.CDS.5390.
- L-homocysteine + L-serine => L-cystathionine + Water in the cytoplasm. Cystathionine Beta-Synthase (EC 4.2.1.22), encoded by Klebsiella_oxytoca_MGH88__.RAST.CDS.979.
- L-cystathionine + Water => 2-Oxobutanoate + L-cysteine + Ammonium in the cytoplasm. Cystathionine G-Lyase (EC 4.4.1.1), encoded by Klebsiella_oxytoca_MGH88__.RAST.CDS.4960 or Klebsiella_oxytoca_MGH88__.RAST.CDS.980.
- Water + O-Succinyl-L-homoserine <=> 2-Oxobutanoate + proton + Ammonium + Succinate in the cytoplasm. O-succinylhomoserine lyase (elimination), reversible (EC 4.2.99.9), encoded by Klebsiella_oxytoca_MGH88__.RAST.CDS.1855.
- L-cysteine + O-Succinyl-L-homoserine <=> L-cystathionine + proton + Succinate in the cytoplasm. O-succinylhomoserine lyase reversible (EC 4.2.99.9), encoded by Klebsiella_oxytoca_MGH88__.RAST.CDS.1855.
- L-cystathionine + Water => L-homocysteine + Ammonium + Pyruvate in the cytoplasm. cystathionine b-lyase (EC 4.4.1.8), encoded by Klebsiella_oxytoca_MGH88__.RAST.CDS.999.
- L-homocysteine + S-Methyl-L-methionine => proton + 2 L-methionine in the cytoplasm. Homocysteine Methyltransferase (EC 2.1.1.10), encoded by Klebsiella_oxytoca_MGH88__.RAST.CDS.2904.
- L-Methionine Sulfoxide + Reduced thioredoxin <=> Water + L-methionine + Oxidized thioredoxin in the cytoplasm. L-methionine-S-oxide reductase, reversible (EC 1.8.4.13, 1.8.4.14), encoded by Klebsiella_oxytoca_MGH88__.RAST.CDS.2235.
- 5-Methyltetrahydrofolate + L-homocysteine <=> proton + L-methionine + 5,6,7,8-Tetrahydrofolate in the cytoplasm. 5-MethyltetrahydrofolateL-homocysteine S-methyltransferase (EC 2.1.1.13), encoded by Klebsiella_oxytoca_MGH88__.RAST.CDS.2019.
- O-Acetyl-L-serine + Reduced thioredoxin + thiosulfate(2-) <=> Acetate + L-cysteine + proton + Sulfite + Oxidized thioredoxin in the cytoplasm. cysteine synthase (Thiosulfate) (EC 2.5.1.47), encoded by Klebsiella_oxytoca_MGH88__.RAST.CDS.160.
- L-cysteine + Water => Hydrogen sulfide + Ammonium + Pyruvate in the cytoplasm. Cysteine Desulfhydrase (EC 4.4.1.1), encoded by Klebsiella_oxytoca_MGH88__.RAST.CDS.980 or Klebsiella_oxytoca_MGH88__.RAST.CDS.4960 or Klebsiella_oxytoca_MGH88__.RAST.CDS.999.
- O-Acetyl-L-serine + Hydrogen sulfide => Acetate + L-cysteine + proton in the cytoplasm. cysteine synthase (EC 2.5.1.47), encoded by Klebsiella_oxytoca_MGH88__.RAST.CDS.160 or Klebsiella_oxytoca_MGH88__.RAST.CDS.3040 or Klebsiella_oxytoca_MGH88__.RAST.CDS.170.
- O-Acetyl-L-homoserine + L-cysteine => Acetate + L-cystathionine + proton in the cytoplasm. O-Acetyl-L-homoserine succinate-lyase (adding cysteine) (EC 2.5.1.48), encoded by Klebsiella_oxytoca_MGH88__.RAST.CDS.1855.
- 5 Methyltetrahydropteroyltri L glutamate + L-homocysteine => L-methionine + Tetrahydropteroyltri L glutamate in the cytoplasm. 5 methyltetrahydropteroyltriglutamate homocysteine S methyltransferase (EC 2.1.1.14), encoded by Klebsiella_oxytoca_MGH88__.RAST.CDS.1951 or Klebsiella_oxytoca_MGH88__.RAST.CDS.4729.
- S-Adenosyl-L-homocysteine + Water <=> Adenine + S-Ribosyl-L-homocysteine in the cytoplasm. S-adenosylhomocysteine nucleosidase reversible (EC 3.2.2.9), encoded by Klebsiella_oxytoca_MGH88__.RAST.CDS.2731 and Klebsiella_oxytoca_MGH88__.RAST.CDS.2731.
- S-Ribosyl-L-homocysteine => 4,5-dihydroxy-2,3-pentanedione + L-homocysteine in the cytoplasm. S-ribosylhomocysteine cleavage enzyme (EC 4.4.1.21), encoded by Klebsiella_oxytoca_MGH88__.RAST.CDS.472.
- L-homoserine + Succinyl-CoA => Coenzyme A + O-Succinyl-L-homoserine in the cytoplasm. homoserine O-succinyltransferase (EC 2.3.1.46), encoded by Klebsiella_oxytoca_MGH88__.RAST.CDS.2013.
- Phosphoadenosine phosphosulfate + Reduced thioredoxin => 2 proton + adenosine 3,5-bismonophosphate(4-) + Sulfite + Oxidized thioredoxin in the cytoplasm. RE3009C, encoded by Klebsiella_oxytoca_MGH88__.RAST.CDS.596 and unknown gene.
- Acetyl-CoA + L-serine => O-Acetyl-L-serine + Coenzyme A in the cytoplasm. Serine acetyltransferase (EC 2.3.1.30), encoded by Klebsiella_oxytoca_MGH88__.RAST.CDS.1566 or Klebsiella_oxytoca_MGH88__.RAST.CDS.2814.
- L-serine => Ammonium + Pyruvate in the cytoplasm. L-Serine Ammonia-Lyase Ec:4.3.1.17, encoded by (Klebsiella_oxytoca_MGH88__.RAST.CDS.622 or Klebsiella_oxytoca_MGH88__.RAST.CDS.4534 or Klebsiella_oxytoca_MGH88__.RAST.CDS.5193) and (Klebsiella_oxytoca_MGH88__.RAST.CDS.4534 or Klebsiella_oxytoca_MGH88__.RAST.CDS.622 or Klebsiella_oxytoca_MGH88__.RAST.CDS.5193).